# alpha-Linolenic acid metabolism - Roseomonas sp. FDAARGOS_362
KEGG pathway ros00592
Organism: Roseomonas sp. FDAARGOS_362 (Prokaryotes > Bacteria > Alphaproteobacteria > Roseomonas)
Derived from the reference map by orthology, which does not show that the pathway is active here.
Class: Metabolism > Lipid metabolism

Reactions:
  3-Oxo-OPC8-CoA => OPC6-CoA. OPC6-CoA + Acetyl-CoA <=> CoA + 3-Oxo-OPC8-CoA (R07891, EC 2.3.1.16). Catalysed by acetyl-CoA acyltransferase: CTJ15_18230, CTJ15_02310.
  3-Oxo-OPC6-CoA => OPC4-CoA. OPC4-CoA + Acetyl-CoA <=> CoA + 3-Oxo-OPC6-CoA (R07895, EC 2.3.1.16). Catalysed by acetyl-CoA acyltransferase: CTJ15_18230, CTJ15_02310.
  3-Oxo-OPC4-CoA => (+)-7-Isojasmonic acid CoA. (+)-7-Isojasmonic acid CoA + Acetyl-CoA <=> CoA + 3-Oxo-OPC4-CoA (R07899, EC 2.3.1.16). Catalysed by acetyl-CoA acyltransferase: CTJ15_18230, CTJ15_02310.
